L-histidine biosynthesis in Dysgonomonas mossii DSM 22836

Class: Amino-acid biosynthesis. Proteins placed by automatic annotation (unreviewed entries).

Sub-pathway: L-histidine from 5-phospho-alpha-D-ribose 1-diphosphate
Step 1 of 9: ATP phosphoribosyltransferase (EC 2.4.2.17). Genes: hisG (HMPREF9456_01053, F8WZD8)
  1-(5-phospho-beta-D-ribosyl)-ATP + diphosphate = 5-phospho-alpha-D-ribose 1-diphosphate + ATP [RHEA:18473]
Step 3 of 9: phosphoribosyl-AMP cyclohydrolase (EC 3.5.4.19); phosphoribosyl-ATP diphosphatase (EC 3.6.1.31). Genes: hisI (HMPREF9456_01264, F8WYA3)
  1-(5-phospho-beta-D-ribosyl)-5'-AMP + H2O = 1-(5-phospho-beta-D-ribosyl)-5-[(5-phospho-beta-D-ribosylamino)methylideneamino]imidazole-4-carboxamide [RHEA:20049]
  1-(5-phospho-beta-D-ribosyl)-ATP + H2O = 1-(5-phospho-beta-D-ribosyl)-5'-AMP + diphosphate + H(+) [RHEA:22828]
Step 4 of 9: 1-(5-phosphoribosyl)-5-[(5-phosphoribosylamino)methylideneamino]imidazole-4-carboxamide isomerase (EC 5.3.1.16). Genes: hisA (HMPREF9456_01262, F8WZ61)
  1-(5-phospho-beta-D-ribosyl)-5-[(5-phospho-beta-D-ribosylamino)methylideneamino]imidazole-4-carboxamide = 5-[(5-phospho-1-deoxy-D-ribulos-1-ylimino)methylamino]-1-(5-phospho-beta-D-ribosyl)imidazole-4-carboxamide [RHEA:15469]
Step 5 of 9: imidazole glycerol-phosphate synthase (EC 4.3.2.10). Genes: hisF (HMPREF9456_01263, F8WYF3)
  5-[(5-phospho-1-deoxy-D-ribulos-1-ylimino)methylamino]-1-(5-phospho-beta-D-ribosyl)imidazole-4-carboxamide + L-glutamine = D-erythro-1-(imidazol-4-yl)glycerol 3-phosphate + 5-amino-1-(5-phospho-beta-D-ribosyl)imidazole-4-carboxamide + L-glutamate + H(+) [RHEA:24793]
Step 5 of 9: imidazole glycerol-phosphate synthase (EC 4.3.2.10); glutaminase (EC 3.5.1.2). Genes: hisH (HMPREF9456_01635, F8X0L6)
  5-[(5-phospho-1-deoxy-D-ribulos-1-ylimino)methylamino]-1-(5-phospho-beta-D-ribosyl)imidazole-4-carboxamide + L-glutamine = D-erythro-1-(imidazol-4-yl)glycerol 3-phosphate + 5-amino-1-(5-phospho-beta-D-ribosyl)imidazole-4-carboxamide + L-glutamate + H(+) [RHEA:24793]
  L-glutamine + H2O = L-glutamate + NH4(+) [RHEA:15889]
Step 6 of 9: imidazoleglycerol-phosphate dehydratase (EC 4.2.1.19); histidinol-phosphatase (EC 3.1.3.15). Genes: hisB (HMPREF9456_01061, F8WZE6)
  D-erythro-1-(imidazol-4-yl)glycerol 3-phosphate = 3-(imidazol-4-yl)-2-oxopropyl phosphate + H2O [RHEA:11040]
  L-histidinol phosphate + H2O = L-histidinol + phosphate [RHEA:14465]
Step 7 of 9: histidinol-phosphate transaminase (EC 2.6.1.9). Genes: hisC (HMPREF9456_01060, F8WZE5)
  L-histidinol phosphate + 2-oxoglutarate = 3-(imidazol-4-yl)-2-oxopropyl phosphate + L-glutamate [RHEA:23744]
Step 9 of 9: histidinol dehydrogenase (EC 1.1.1.23). Genes: hisD (HMPREF9456_01055, F8WZE0)
  L-histidinol + 2 NAD(+) + H2O = L-histidine + 2 NADH + 3 H(+) [RHEA:20641]
